MapMan bin: Protein biosynthesis > ribosome biogenesis > large ribosomal subunit (LSU) > LSU proteome
Species: Solanum lycopersicum
Database: MapMan bin assignment (PLAZA 5.0)
Identifier: 17.1.2.1
Parent bin: Protein biosynthesis > ribosome biogenesis > large ribosomal subunit (LSU)
Child terms with annotated genes: Protein biosynthesis > ribosome biogenesis > large ribosomal subunit (LSU) > LSU proteome > component RPL3 (2); Protein biosynthesis > ribosome biogenesis > large ribosomal subunit (LSU) > LSU proteome > component RPL10a (3); Protein biosynthesis > ribosome biogenesis > large ribosomal subunit (LSU) > LSU proteome > component RPL11 (4); Protein biosynthesis > ribosome biogenesis > large ribosomal subunit (LSU) > LSU proteome > component RPL12 (6); Protein biosynthesis > ribosome biogenesis > large ribosomal subunit (LSU) > LSU proteome > component RPL13 (2); Protein biosynthesis > ribosome biogenesis > large ribosomal subunit (LSU) > LSU proteome > component RPL13a (3); Protein biosynthesis > ribosome biogenesis > large ribosomal subunit (LSU) > LSU proteome > component RPL14 (4); Protein biosynthesis > ribosome biogenesis > large ribosomal subunit (LSU) > LSU proteome > component RPL15 (3); Protein biosynthesis > ribosome biogenesis > large ribosomal subunit (LSU) > LSU proteome > component RPL17 (3); Protein biosynthesis > ribosome biogenesis > large ribosomal subunit (LSU) > LSU proteome > component RPL18 (3); Protein biosynthesis > ribosome biogenesis > large ribosomal subunit (LSU) > LSU proteome > component RPL18a (5); Protein biosynthesis > ribosome biogenesis > large ribosomal subunit (LSU) > LSU proteome > component RPL4 (3); Protein biosynthesis > ribosome biogenesis > large ribosomal subunit (LSU) > LSU proteome > component RPL19 (3); Protein biosynthesis > ribosome biogenesis > large ribosomal subunit (LSU) > LSU proteome > component RPL21 (2); Protein biosynthesis > ribosome biogenesis > large ribosomal subunit (LSU) > LSU proteome > component RPL22 (3); Protein biosynthesis > ribosome biogenesis > large ribosomal subunit (LSU) > LSU proteome > component RPL23 (1); Protein biosynthesis > ribosome biogenesis > large ribosomal subunit (LSU) > LSU proteome > component RPL23a (3); Protein biosynthesis > ribosome biogenesis > large ribosomal subunit (LSU) > LSU proteome > component RPL24 (1); Protein biosynthesis > ribosome biogenesis > large ribosomal subunit (LSU) > LSU proteome > component RPL26 (3); Protein biosynthesis > ribosome biogenesis > large ribosomal subunit (LSU) > LSU proteome > component RPL27 (3); Protein biosynthesis > ribosome biogenesis > large ribosomal subunit (LSU) > LSU proteome > component RPL27a (2); Protein biosynthesis > ribosome biogenesis > large ribosomal subunit (LSU) > LSU proteome > component RPL28 (3); Protein biosynthesis > ribosome biogenesis > large ribosomal subunit (LSU) > LSU proteome > component RPL5 (3); Protein biosynthesis > ribosome biogenesis > large ribosomal subunit (LSU) > LSU proteome > component RPL30 (3); Protein biosynthesis > ribosome biogenesis > large ribosomal subunit (LSU) > LSU proteome > component RPL31 (2); Protein biosynthesis > ribosome biogenesis > large ribosomal subunit (LSU) > LSU proteome > component RPL32 (3); Protein biosynthesis > ribosome biogenesis > large ribosomal subunit (LSU) > LSU proteome > component RPL34 (3); Protein biosynthesis > ribosome biogenesis > large ribosomal subunit (LSU) > LSU proteome > component RPL35 (3); Protein biosynthesis > ribosome biogenesis > large ribosomal subunit (LSU) > LSU proteome > component RPL35a (3); Protein biosynthesis > ribosome biogenesis > large ribosomal subunit (LSU) > LSU proteome > component RPL36 (3); Protein biosynthesis > ribosome biogenesis > large ribosomal subunit (LSU) > LSU proteome > component RPL36a (1); Protein biosynthesis > ribosome biogenesis > large ribosomal subunit (LSU) > LSU proteome > component RPL37 (5); Protein biosynthesis > ribosome biogenesis > large ribosomal subunit (LSU) > LSU proteome > component RPL6 (3); Protein biosynthesis > ribosome biogenesis > large ribosomal subunit (LSU) > LSU proteome > component RPL37a (4); Protein biosynthesis > ribosome biogenesis > large ribosomal subunit (LSU) > LSU proteome > component RPL38 (2); Protein biosynthesis > ribosome biogenesis > large ribosomal subunit (LSU) > LSU proteome > component RPL39 (2); Protein biosynthesis > ribosome biogenesis > large ribosomal subunit (LSU) > LSU proteome > component RPL40 (4); Protein biosynthesis > ribosome biogenesis > large ribosomal subunit (LSU) > LSU proteome > component RPL41 (1); Protein biosynthesis > ribosome biogenesis > large ribosomal subunit (LSU) > LSU proteome > component RPP0 (3); Protein biosynthesis > ribosome biogenesis > large ribosomal subunit (LSU) > LSU proteome > component RPP1 (5); Protein biosynthesis > ribosome biogenesis > large ribosomal subunit (LSU) > LSU proteome > component RPP2 (4); Protein biosynthesis > ribosome biogenesis > large ribosomal subunit (LSU) > LSU proteome > component RPP3 (1); Protein biosynthesis > ribosome biogenesis > large ribosomal subunit (LSU) > LSU proteome > component RPL7 (5); Protein biosynthesis > ribosome biogenesis > large ribosomal subunit (LSU) > LSU proteome > component RPL7a (4); Protein biosynthesis > ribosome biogenesis > large ribosomal subunit (LSU) > LSU proteome > component RPL8 (3); Protein biosynthesis > ribosome biogenesis > large ribosomal subunit (LSU) > LSU proteome > component RPL9 (5); Protein biosynthesis > ribosome biogenesis > large ribosomal subunit (LSU) > LSU proteome > component RPL10 (3)

Protein biosynthesis > ribosome biogenesis > large ribosomal subunit (LSU) > LSU proteome > component RPL3 (2):
- Solyc01g103510.4
- RPL3 (ribosomal protein L3)

Protein biosynthesis > ribosome biogenesis > large ribosomal subunit (LSU) > LSU proteome > component RPL10a (3):
LOC101258620, LOC101245686, LOC101252594

Protein biosynthesis > ribosome biogenesis > large ribosomal subunit (LSU) > LSU proteome > component RPL11 (4):
- Solyc02g086240.3
- Solyc07g055230.4
- Solyc10g007980.3
- Solyc12g010930.2

Protein biosynthesis > ribosome biogenesis > large ribosomal subunit (LSU) > LSU proteome > component RPL12 (6):
LOC101262318, Solyc04g050380.3, Solyc04g050390.3, Solyc04g050400.1, Solyc11g065670.1, Solyc11g069440.1

Protein biosynthesis > ribosome biogenesis > large ribosomal subunit (LSU) > LSU proteome > component RPL13 (2):
LOC101262297 LOC101264241

Protein biosynthesis > ribosome biogenesis > large ribosomal subunit (LSU) > LSU proteome > component RPL13a (3):
Solyc12g098330.3 Solyc09g091740.4 LOC101259442

Protein biosynthesis > ribosome biogenesis > large ribosomal subunit (LSU) > LSU proteome > component RPL14 (4):
LOC101265930 LOC101262929 LOC101252219 Solyc07g042840.1

Protein biosynthesis > ribosome biogenesis > large ribosomal subunit (LSU) > LSU proteome > component RPL15 (3):
LOC101259162 Solyc04g008460.4 Solyc06g064630.3

Protein biosynthesis > ribosome biogenesis > large ribosomal subunit (LSU) > LSU proteome > component RPL17 (3):
Solyc06g071870.3, Solyc06g071880.4, LOC101264811

Protein biosynthesis > ribosome biogenesis > large ribosomal subunit (LSU) > LSU proteome > component RPL18 (3):
LOC101267842, LOC104644735, Solyc09g025200.2

Protein biosynthesis > ribosome biogenesis > large ribosomal subunit (LSU) > LSU proteome > component RPL18a (5):
- LOC101245264 (large ribosomal subunit protein eL20)
- LOC104648652 (large ribosomal subunit protein eL20)
- Solyc02g070640.3
- Solyc02g070650.2
- Solyc09g056380.1

Protein biosynthesis > ribosome biogenesis > large ribosomal subunit (LSU) > LSU proteome > component RPL4 (3):
LOC101259570 LOC101253039 Solyc10g086010.2

Protein biosynthesis > ribosome biogenesis > large ribosomal subunit (LSU) > LSU proteome > component RPL19 (3):
LOC101265769, Solyc06g009210.4, Solyc09g031760.1

Protein biosynthesis > ribosome biogenesis > large ribosomal subunit (LSU) > LSU proteome > component RPL21 (2):
- LOC101257121 (large ribosomal subunit protein eL21x/eL21w)
- LOC101265689 (large ribosomal subunit protein eL21z/eL21y)

Protein biosynthesis > ribosome biogenesis > large ribosomal subunit (LSU) > LSU proteome > component RPL22 (3):
LOC101245494 LOC101245794 LOC101258008

Protein biosynthesis > ribosome biogenesis > large ribosomal subunit (LSU) > LSU proteome > component RPL23 (1):
L23

Protein biosynthesis > ribosome biogenesis > large ribosomal subunit (LSU) > LSU proteome > component RPL23a (3):
LOC101247574 LOC101246658 LOC101258423

Protein biosynthesis > ribosome biogenesis > large ribosomal subunit (LSU) > LSU proteome > component RPL24 (1):
LOC101249690

Protein biosynthesis > ribosome biogenesis > large ribosomal subunit (LSU) > LSU proteome > component RPL26 (3):
LOC101261182, LOC101267290, LOC101246988

Protein biosynthesis > ribosome biogenesis > large ribosomal subunit (LSU) > LSU proteome > component RPL27 (3):
- Solyc04g057860.3
- LOC101251893 (large ribosomal subunit protein eL27)
- LOC101255809 (large ribosomal subunit protein eL27x)

Protein biosynthesis > ribosome biogenesis > large ribosomal subunit (LSU) > LSU proteome > component RPL27a (2):
LOC101268580 LOC101265118

Protein biosynthesis > ribosome biogenesis > large ribosomal subunit (LSU) > LSU proteome > component RPL28 (3):
LOC101247801, LOC101261128, LOC101250778

Protein biosynthesis > ribosome biogenesis > large ribosomal subunit (LSU) > LSU proteome > component RPL5 (3):
LOC101253089 Solyc06g082870.4 LOC101245873

Protein biosynthesis > ribosome biogenesis > large ribosomal subunit (LSU) > LSU proteome > component RPL30 (3):
- LOC101245356 (ribosomal protein L7Ae/L30e/S12e/Gadd45 family protein)
- LOC101254162 (large ribosomal subunit protein eL30)
- Solyc01g009100.4

Protein biosynthesis > ribosome biogenesis > large ribosomal subunit (LSU) > LSU proteome > component RPL31 (2):
LOC101265312, LOC101251086

Protein biosynthesis > ribosome biogenesis > large ribosomal subunit (LSU) > LSU proteome > component RPL32 (3):
- LOC101253152 (large ribosomal subunit protein eL32z)
- Solyc02g150130.1
- LOC101254318 (large ribosomal subunit protein eL32z)

Protein biosynthesis > ribosome biogenesis > large ribosomal subunit (LSU) > LSU proteome > component RPL34 (3):
LOC101254152, LOC101266720, Solyc06g069860.4

Protein biosynthesis > ribosome biogenesis > large ribosomal subunit (LSU) > LSU proteome > component RPL35 (3):
LOC101267698, Solyc01g010960.3, LOC778319

Protein biosynthesis > ribosome biogenesis > large ribosomal subunit (LSU) > LSU proteome > component RPL35a (3):
- LOC101253490 (large ribosomal subunit protein eL33y)
- Solyc03g096360.4
- Solyc05g052810.4

Protein biosynthesis > ribosome biogenesis > large ribosomal subunit (LSU) > LSU proteome > component RPL36 (3):
- LOC101264431 (large ribosomal subunit protein eL36y)
- LOC101268719 (large ribosomal subunit protein eL36y)
- Solyc03g025520.4

Protein biosynthesis > ribosome biogenesis > large ribosomal subunit (LSU) > LSU proteome > component RPL36a (1):
LOC101253271

Protein biosynthesis > ribosome biogenesis > large ribosomal subunit (LSU) > LSU proteome > component RPL37 (5):
LOC101248112 Solyc11g040220.2 RPL37 LOC101260522 Solyc10g150121.1

Protein biosynthesis > ribosome biogenesis > large ribosomal subunit (LSU) > LSU proteome > component RPL6 (3):
LOC101252946 Solyc04g014720.4 Solyc05g054070.4

Protein biosynthesis > ribosome biogenesis > large ribosomal subunit (LSU) > LSU proteome > component RPL37a (4):
- Solyc08g007140.4
- Solyc08g077710.3
- Solyc08g077720.3
- Solyc10g061970.2

Protein biosynthesis > ribosome biogenesis > large ribosomal subunit (LSU) > LSU proteome > component RPL38 (2):
- rpl38 (ribosomal protein L38)
- Solyc11g008510.3

Protein biosynthesis > ribosome biogenesis > large ribosomal subunit (LSU) > LSU proteome > component RPL39 (2):
Solyc07g005050.3, Solyc12g010350.3

Protein biosynthesis > ribosome biogenesis > large ribosomal subunit (LSU) > LSU proteome > component RPL40 (4):
Solyc01g096290.4, Solyc03g082570.4, Solyc08g083120.3, Solyc08g008590.4

Protein biosynthesis > ribosome biogenesis > large ribosomal subunit (LSU) > LSU proteome > component RPL41 (1):
Solyc06g007210.3

Protein biosynthesis > ribosome biogenesis > large ribosomal subunit (LSU) > LSU proteome > component RPP0 (3):
- LOC101258269 (large ribosomal subunit protein uL10-like)
- LOC101261521 (large ribosomal subunit protein uL10)
- LOC101268804 (large ribosomal subunit protein uL10-like)

Protein biosynthesis > ribosome biogenesis > large ribosomal subunit (LSU) > LSU proteome > component RPP1 (5):
- LOC101249479 (large ribosomal subunit protein P1)
- LOC101257793 (large ribosomal subunit protein P1)
- LOC101259584 (large ribosomal subunit protein P1)
- LOC104648409 (large ribosomal subunit protein P1-like)
- Solyc03g082375.1

Protein biosynthesis > ribosome biogenesis > large ribosomal subunit (LSU) > LSU proteome > component RPP2 (4):
- LOC101246850 (large ribosomal subunit protein P2)
- LOC101249089 (large ribosomal subunit protein P2)
- LOC101253452 (large ribosomal subunit protein P2y)
- LOC101259760 (large ribosomal subunit protein P2A-like)

Protein biosynthesis > ribosome biogenesis > large ribosomal subunit (LSU) > LSU proteome > component RPP3 (1):
LOC101246068

Protein biosynthesis > ribosome biogenesis > large ribosomal subunit (LSU) > LSU proteome > component RPL7 (5):
LOC101251486, LOC101258378, LOC101268852, Solyc08g075090.4, Solyc12g096220.2

Protein biosynthesis > ribosome biogenesis > large ribosomal subunit (LSU) > LSU proteome > component RPL7a (4):
LOC101246256, LOC101256978, LOC101268144, LOC101245956

Protein biosynthesis > ribosome biogenesis > large ribosomal subunit (LSU) > LSU proteome > component RPL8 (3):
- RPL8 (ribosomal protein L2)
- LOC101265004 (large ribosomal subunit protein uL2)
- Solyc07g063890.2

Protein biosynthesis > ribosome biogenesis > large ribosomal subunit (LSU) > LSU proteome > component RPL9 (5):
- Solyc12g017290.1
- LOC101249254 (large ribosomal subunit protein uL6z/uL6y)
- Solyc06g034380.1
- LOC101257196 (large ribosomal subunit protein uL6z/uL6y)
- LOC101251592 (large ribosomal subunit protein uL6z/uL6y)

Protein biosynthesis > ribosome biogenesis > large ribosomal subunit (LSU) > LSU proteome > component RPL10 (3):
ACI29 LOC101263720 Solyc06g082650.4
